Organism: Ananas comosus
Source: MapMan bin assignment (PLAZA 5.0)

Genes assigned to this bin (1):
- LOC109724718 (E3 ubiquitin-protein ligase KEG)

MapMan bin: Protein translocation > chloroplast > outer envelope TOC translocation system > regulatory kinase (KOG1)
Identifier: 23.1.2.6
Parent bin: Protein translocation > chloroplast > outer envelope TOC translocation system
